# Ether lipid metabolism - Marinobacter similis
KEGG pathway msx00565
Organism: Marinobacter similis (Prokaryotes > Bacteria > other Gammaproteobacteria > Marinobacter)
Projected from a reference pathway through KEGG orthologs, so not all of it need apply to this organism.
Class: Metabolism > Lipid metabolism

Reactions
  O-1-Alk-1-enyl-2-acyl-sn-glycero-3-phosphoethanolamine => 1-(1-Alkenyl)-sn-glycero-3-phosphoethanolamine. O-1-Alk-1-enyl-2-acyl-sn-glycero-3-phosphoethanolamine + H2O <=> 1-(1-Alkenyl)-sn-glycero-3-phosphoethanolamine + Carboxylate (R07379, EC 3.1.1.4). Catalysed by phospholipase A1/A2: AU14_11310.
  1-Radyl-2-acyl-sn-glycero-3-phosphocholine => 1-Organyl-2-lyso-sn-glycero-3-phosphocholine. 1-Radyl-2-acyl-sn-glycero-3-phosphocholine + H2O <=> 1-Organyl-2-lyso-sn-glycero-3-phosphocholine + Carboxylate (R07387, EC 3.1.1.4). Catalysed by phospholipase A1/A2: AU14_11310.
